Pathway: Amino sugar and nucleotide sugar metabolism - Methylobacterium nodulans
KEGG pathway mno00520
Organism: Methylobacterium nodulans (Prokaryotes > Bacteria > Alphaproteobacteria > Methylobacterium)
Derived from the reference map by orthology, which does not show that the pathway is active here.
Class: Metabolism > Glycan biosynthesis and metabolism

## UDP-MurNAc biosynthesis, Fru-6P => UDP-MurNAc (module M00995, complete in this genome)
1. D-Fructose 6-phosphate => D-Glucosamine 6-phosphate. L-Glutamine + D-Fructose 6-phosphate <=> L-Glutamate + D-Glucosamine 6-phosphate (R00768, EC 2.6.1.16). Catalysed by glutamine---fructose-6-phosphate transaminase (isomerizing): Mnod_1601, Mnod_1826.
2. D-Glucosamine 6-phosphate <=> alpha-D-Glucosamine 1-phosphate. alpha-D-Glucosamine 1-phosphate <=> D-Glucosamine 6-phosphate (R02060, EC 5.4.2.10). Catalysed by phosphoglucosamine mutase: Mnod_4549, Mnod_3025.
3. alpha-D-Glucosamine 1-phosphate => N-Acetyl-alpha-D-glucosamine 1-phosphate. Acetyl-CoA + alpha-D-Glucosamine 1-phosphate <=> CoA + N-Acetyl-alpha-D-glucosamine 1-phosphate (R05332, EC 2.3.1.157). Catalysed by bifunctional UDP-N-acetylglucosamine pyrophosphorylase / glucosamine-1-phosphate N-acetyltransferase: Mnod_1825.
4. N-Acetyl-alpha-D-glucosamine 1-phosphate => UDP-N-acetyl-alpha-D-glucosamine. UTP + N-Acetyl-alpha-D-glucosamine 1-phosphate <=> Diphosphate + UDP-N-acetyl-alpha-D-glucosamine (R00416, EC 2.7.7.23). Catalysed by bifunctional UDP-N-acetylglucosamine pyrophosphorylase / glucosamine-1-phosphate N-acetyltransferase: Mnod_1825.
5. UDP-N-acetyl-alpha-D-glucosamine => UDP-N-acetyl-3-(1-carboxyvinyl)-D-glucosamine. Phosphoenolpyruvate + UDP-N-acetyl-alpha-D-glucosamine <=> UDP-N-acetyl-3-(1-carboxyvinyl)-D-glucosamine + Orthophosphate (R00660, EC 2.5.1.7). Catalysed by UDP-N-acetylglucosamine 1-carboxyvinyltransferase: Mnod_4930.
6. UDP-N-acetyl-3-(1-carboxyvinyl)-D-glucosamine => UDP-N-acetylmuramate. UDP-N-acetylmuramate + NAD+ <=> UDP-N-acetyl-3-(1-carboxyvinyl)-D-glucosamine + NADH + H+ (R03191, EC 1.3.1.98). Catalysed by UDP-N-acetylmuramate dehydrogenase: Mnod_7440. Alternatively: UDP-N-acetylmuramate + NADP+ <=> UDP-N-acetyl-3-(1-carboxyvinyl)-D-glucosamine + NADPH + H+ (R03192, EC 1.3.1.98). Catalysed by UDP-N-acetylmuramate dehydrogenase: Mnod_7440.

## UDP-Glc biosynthesis, Glc => UDP-Glc (module M00549, complete in this genome)
1. alpha-D-Glucose => alpha-D-Glucose 6-phosphate. ATP + alpha-D-Glucose <=> ADP + alpha-D-Glucose 6-phosphate (R01786, EC 2.7.1.2). Catalysed by glucokinase: Mnod_5260.
2. alpha-D-Glucose 6-phosphate <=> D-Glucose 1-phosphate. D-Glucose 1-phosphate <=> alpha-D-Glucose 6-phosphate (R00959, EC 5.4.2.2). Catalysed by phosphoglucomutase: Mnod_2089; phosphomannomutase / phosphoglucomutase: Mnod_1184.
3. D-Glucose 1-phosphate <=> UDP-glucose. UTP + D-Glucose 1-phosphate <=> Diphosphate + UDP-glucose (R00289, EC 2.7.7.9). Catalysed by UTP--glucose-1-phosphate uridylyltransferase: Mnod_1176.

## GDP-D-Rha4N biosynthesis, Fru-6P => GDP-D-Rha4N (module M01006, complete in this genome)
1. D-Fructose 6-phosphate <=> D-Mannose 6-phosphate. D-Mannose 6-phosphate <=> D-Fructose 6-phosphate (R00772, EC 5.3.1.8). Catalysed by mannose-1-phosphate guanylyltransferase / mannose-6-phosphate isomerase: Mnod_6330, Mnod_0875, Mnod_1185.
2. D-Mannose 6-phosphate <=> D-Mannose 1-phosphate (R01818, EC 5.4.2.8). Catalysed by phosphomannomutase / phosphoglucomutase: Mnod_1184.
3. D-Mannose 1-phosphate <=> GDP-mannose. GTP + D-Mannose 1-phosphate <=> Diphosphate + GDP-mannose (R00885, EC 2.7.7.13). Catalysed by mannose-1-phosphate guanylyltransferase / mannose-6-phosphate isomerase: Mnod_6330, Mnod_0875, Mnod_1185.
4. GDP-mannose => GDP-4-dehydro-6-deoxy-D-mannose. GDP-mannose <=> GDP-4-dehydro-6-deoxy-D-mannose + H2O (R00888, EC 4.2.1.47). Catalysed by GDPmannose 4,6-dehydratase: Mnod_3187, Mnod_6329.
5. GDP-4-dehydro-6-deoxy-D-mannose => GDP-4-amino-4,6-dideoxy-alpha-D-mannose. GDP-4-amino-4,6-dideoxy-alpha-D-mannose + 2-Oxoglutarate <=> GDP-4-dehydro-6-deoxy-D-mannose + L-Glutamate (R10460, EC 2.6.1.102). Catalysed by perosamine synthetase: Mnod_0874, Mnod_3171.

## UDP-GlcA/GalA biosynthesis, UDP-Glc => UDP-GlcA => UDP-GalA (module M00999, complete in this genome)
1. UDP-glucose => UDP-glucuronate. UDP-glucose + H2O + 2 NAD+ <=> UDP-glucuronate + 2 NADH + 2 H+ (R00286, EC 1.1.1.22). Catalysed by UDPglucose 6-dehydrogenase: Mnod_1947, Mnod_0775.
2. UDP-glucuronate <=> UDP-D-galacturonate (R01385, EC 5.1.3.6). Catalysed by UDP-glucuronate 4-epimerase: Mnod_4525, Mnod_7928.

## UDP-MurNAc biosynthesis, anhMurNAc => UDP-MurNAc (module M00996, partly present)
1. 1,6-Anhydro-N-acetyl-beta-muramate => N-Acetylmuramic acid 6-phosphate. ATP + 1,6-Anhydro-N-acetyl-beta-muramate + H2O <=> ADP + N-Acetylmuramic acid 6-phosphate (R12755, EC 2.7.1.170). Catalysed by anhydro-N-acetylmuramic acid kinase: Mnod_1871.
2. N-Acetylmuramic acid 6-phosphate => N-Acetylmuramate. Reaction R11785. No gene is listed for this step.
3. N-Acetylmuramate => N-Acetylmuramic acid alpha-1-phosphate. N-Acetylmuramate + ATP <=> N-Acetylmuramic acid alpha-1-phosphate + ADP (R11024, EC 2.7.1.221). Catalysed by N-acetylmuramate 1-kinase: Mnod_1606.
4. N-Acetylmuramic acid alpha-1-phosphate => UDP-N-acetylmuramate. N-Acetylmuramic acid alpha-1-phosphate + UTP <=> UDP-N-acetylmuramate + Diphosphate (R11025, EC 2.7.7.99). Catalysed by N-acetyl-alpha-D-muramate 1-phosphate uridylyltransferase: Mnod_1607.

## Further reactions
UDP-glucuronate => UDP-D-xylose. UDP-glucuronate <=> UDP-D-xylose + CO2 (R01384, EC 4.1.1.35). Catalysed by UDP-glucuronate decarboxylase: Mnod_3186, Mnod_5610, Mnod_0439.
UDP-glucose <=> UDP-alpha-D-galactose (R00291, EC 5.1.3.2). Catalysed by UDP-glucose 4-epimerase: Mnod_1175, Mnod_5600, Mnod_8560.
UDP-N-acetyl-alpha-D-glucosamine <=> UDP-N-acetyl-D-mannosamine (R00420, EC 5.1.3.14). Catalysed by UDP-N-acetylglucosamine 2-epimerase (non-hydrolysing): Mnod_4309, Mnod_2549.
N-Acetyl-D-glucosamine 6-phosphate => D-Glucosamine 6-phosphate. N-Acetyl-D-glucosamine 6-phosphate + H2O <=> D-Glucosamine 6-phosphate + Acetate (R02059, EC 3.5.1.25). Catalysed by N-acetylglucosamine-6-phosphate deacetylase: Mnod_1600.
N-Acetyl-D-glucosamine => N-Acetyl-alpha-D-glucosamine 1-phosphate. N-Acetyl-D-glucosamine + ATP <=> N-Acetyl-alpha-D-glucosamine 1-phosphate + ADP (R08968, EC 2.7.1.162, 2.7.1.-). Catalysed by N-acetylmuramate 1-kinase: Mnod_1606.
Chitobiose => N-Acetyl-D-glucosamine. Chitobiose + H2O <=> 2 N-Acetyl-D-glucosamine (R00022, EC 3.2.1.52). Catalysed by beta-N-acetylhexosaminidase: Mnod_2180.
N-Acetylmuramic acid 6-phosphate <=> N-Acetyl-D-glucosamine 6-phosphate. (R)-Lactate + N-Acetyl-D-glucosamine 6-phosphate <=> N-Acetylmuramic acid 6-phosphate + H2O (R08555, EC 4.2.1.126). Catalysed by N-acetylmuramic acid 6-phosphate etherase: Mnod_1602.
alpha-D-Glucose 6-phosphate <=> beta-D-Fructose 6-phosphate (R02740, EC 5.3.1.9). Catalysed by transaldolase / glucose-6-phosphate isomerase: Mnod_7445.
alpha-D-Glucose 6-phosphate <=> D-Fructose 6-phosphate (R13199, EC 5.3.1.9). Catalysed by transaldolase / glucose-6-phosphate isomerase: Mnod_7445.
D-Glucose 1-phosphate <=> CDP-glucose. CTP + D-Glucose 1-phosphate <=> Diphosphate + CDP-glucose (R00956, EC 2.7.7.33). Catalysed by glucose-1-phosphate cytidylyltransferase: Mnod_3175.
Arabinan => L-Arabinose. Arabinan + H2O <=> Arabinan + L-Arabinose (R01762, EC 3.2.1.55). Catalysed by alpha-L-arabinofuranosidase: Mnod_3179.
D-Mannose => D-Mannose 6-phosphate. Protein N(pi)-phospho-L-histidine + D-Mannose <=> Protein histidine + D-Mannose 6-phosphate (R02630, EC 2.7.1.191). Catalysed by mannose PTS system EIIA component: Mnod_5436.
GDP-mannose => GDP-D-mannuronate. GDP-mannose + H2O + 2 NAD+ <=> GDP-D-mannuronate + 2 NADH + 2 H+ (R00880, EC 1.1.1.132). Catalysed by GDP-mannose 6-dehydrogenase: Mnod_5882.
GDP-mannose <=> GDP-L-galactose (R00889, EC 5.1.3.18). Catalysed by GDP-D-mannose 3', 5'-epimerase: Mnod_5604.
GDP-mannose <=> GDP-L-gulose (R07672, EC 5.1.3.18). Catalysed by GDP-D-mannose 3', 5'-epimerase: Mnod_5604.
GDP-L-fucose <=> GDP-4-dehydro-6-deoxy-D-mannose. GDP-L-fucose + NADP+ <=> GDP-4-dehydro-6-deoxy-D-mannose + NADPH + H+ (R05692, EC 1.1.1.271). Catalysed by GDP-L-fucose synthase: Mnod_6328.
D-Fructose => D-Fructose 6-phosphate. ATP + D-Fructose <=> ADP + D-Fructose 6-phosphate (R00760, EC 2.7.1.4). Catalysed by fructokinase: Mnod_0310.

## Other genes on the map
Mnod_6764: nucleotide sugar dehydrogenase [K13015; EC 1.1.1.136]
Mnod_4310: polysaccharide biosynthesis protein CapD [K15894; EC 4.2.1.115]
Mnod_3176: NAD-dependent epimerase/dehydratase [K01709; EC 4.2.1.45]
Mnod_0433: NAD-dependent epimerase/dehydratase [K12454; EC 5.1.3.10]

## Modules complete in this genome
UDP-Glc biosynthesis, Glc => UDP-Glc (M00549)
UDP-GlcNAc biosynthesis, prokaryotes, Fru-6P => UDP-GlcNAc (M00909)
UDP-MurNAc biosynthesis, Fru-6P => UDP-MurNAc (M00995)
UDP-GlcA/GalA biosynthesis, UDP-Glc => UDP-GlcA => UDP-GalA (M00999)
GDP-D-Rha4N biosynthesis, Fru-6P => GDP-D-Rha4N (M01006)
GDP-Man biosynthesis, Fru-6P => GDP-Man (M01000)
